AGORA2 Bacteroides fragilis ERR2221298: Tryptophan metabolism
Organism: Bacteroides fragilis ERR2221298
9 reactions and 7 genes.

reaction | equation | compartment | EC | gene rule | PMID
anthranilate synthase | chorismate + L-glutamine → anthranilate + L-glutamate + H+ + Pyruvate | cytosol | 4.1.3.27 | ERR2221298.contigs.RAST.CDS.2089 and ERR2221298.contigs.RAST.CDS.2088 | -
anthranilate phosphoribosyltransferase | anthranilate + 5-Phospho-alpha-D-ribose 1-diphosphate → Diphosphate + N-(5-Phospho-D-ribosyl)anthranilate | cytosol | 2.4.2.18 | ERR2221298.contigs.RAST.CDS.2090 | -
phosphoribosylanthranilate isomerase | N-(5-Phospho-D-ribosyl)anthranilate ⇌ 1-(2-Carboxyphenylamino)-1-deoxy-D-ribulose 5-phosphate | cytosol | 5.3.1.24 | ERR2221298.contigs.RAST.CDS.2092 | -
indole-3-glycerol-phosphate synthase | 1-(2-Carboxyphenylamino)-1-deoxy-D-ribulose 5-phosphate + H+ → C-(3-Indolyl)-glycerol 3-phosphate + CO2 + H2O | cytosol | 4.1.1.48 | ERR2221298.contigs.RAST.CDS.2091 | -
tryptophan synthase (indoleglycerol phosphate) | C-(3-Indolyl)-glycerol 3-phosphate + L-serine → Glyceraldehyde 3-phosphate + H2O + L-tryptophan | cytosol | 4.2.1.20 | ERR2221298.contigs.RAST.CDS.2087 and ERR2221298.contigs.RAST.CDS.2093 | -
(1S,2R)-1-C-(indol-3-yl)glycerol 3-phosphate | C-(3-Indolyl)-glycerol 3-phosphate ⇌ Glyceraldehyde 3-phosphate + Indole | cytosol | 4.2.1.20 | ERR2221298.contigs.RAST.CDS.2087 and ERR2221298.contigs.RAST.CDS.2093 | -
tryptophan synthase (indole) | Indole + L-serine → H2O + L-tryptophan | cytosol | 4.2.1.122, 4.2.1.20 | ERR2221298.contigs.RAST.CDS.2093 and ERR2221298.contigs.RAST.CDS.2087 | -
TRPAS2i | H2O + L-tryptophan → Indole + Ammonium + Pyruvate | cytosol | - | - | -
anthranilate synthase 2 | chorismate + Ammonium → anthranilate + H2O + H+ + Pyruvate | cytosol | 4.1.3.27 | ERR2221298.contigs.RAST.CDS.2089 and ERR2221298.contigs.RAST.CDS.2088 | -